Organism: Carica papaya
Source: PlantRegMap
Method: promoter scan with the factor's binding motif, no further support

Genes with the motif in their promoter (321):
evm.TU.contig_27094, evm.TU.contig_28828, evm.TU.contig_29550, evm.TU.contig_29840, evm.TU.contig_31807, evm.TU.contig_33192, evm.TU.contig_33684, evm.TU.contig_33939, evm.TU.contig_34582, evm.TU.contig_36025, evm.TU.contig_36131, evm.TU.contig_36772, evm.TU.contig_36982, evm.TU.contig_37201, evm.TU.contig_37290, evm.TU.contig_38275, evm.TU.contig_38580, evm.TU.contig_38705, evm.TU.contig_39629, evm.TU.contig_40990, evm.TU.contig_41122, evm.TU.contig_42382, evm.TU.contig_43560, evm.TU.contig_44151, evm.TU.contig_44662,
evm.TU.supercontig_0.139, evm.TU.supercontig_0.40, evm.TU.supercontig_0.51, evm.TU.supercontig_0.7, evm.TU.supercontig_1.207, evm.TU.supercontig_1.357, evm.TU.supercontig_1.96, evm.TU.supercontig_100.19, evm.TU.supercontig_1007.4, evm.TU.supercontig_1007.5, evm.TU.supercontig_101.49, evm.TU.supercontig_101.9, evm.TU.supercontig_104.56, evm.TU.supercontig_106.115, evm.TU.supercontig_107.22, evm.TU.supercontig_107.89, evm.TU.supercontig_11.141, evm.TU.supercontig_11.69, evm.TU.supercontig_110.1, evm.TU.supercontig_110.15, evm.TU.supercontig_110.23, evm.TU.supercontig_110.35, evm.TU.supercontig_111.19, evm.TU.supercontig_111.26, evm.TU.supercontig_112.34,
evm.TU.supercontig_112.50, evm.TU.supercontig_115.8, evm.TU.supercontig_115.9, evm.TU.supercontig_116.15, evm.TU.supercontig_116.31, evm.TU.supercontig_116.35, evm.TU.supercontig_116.64, evm.TU.supercontig_116.67, evm.TU.supercontig_1160.1, evm.TU.supercontig_118.21, evm.TU.supercontig_118.39, evm.TU.supercontig_119.81, evm.TU.supercontig_1199.3, evm.TU.supercontig_12.187, evm.TU.supercontig_12.262, evm.TU.supercontig_120.21, evm.TU.supercontig_120.23, evm.TU.supercontig_120.28, evm.TU.supercontig_121.10, evm.TU.supercontig_125.58, evm.TU.supercontig_129.60, evm.TU.supercontig_1295.1, evm.TU.supercontig_13.25, evm.TU.supercontig_13.29, evm.TU.supercontig_13.96,
evm.TU.supercontig_130.16, evm.TU.supercontig_131.21, evm.TU.supercontig_131.86, evm.TU.supercontig_132.13, evm.TU.supercontig_137.6, evm.TU.supercontig_139.68, evm.TU.supercontig_14.84, evm.TU.supercontig_149.2, evm.TU.supercontig_15.45, evm.TU.supercontig_150.16, evm.TU.supercontig_150.29, evm.TU.supercontig_1500.2, evm.TU.supercontig_154.17, evm.TU.supercontig_154.6, evm.TU.supercontig_157.67, evm.TU.supercontig_16.59, evm.TU.supercontig_16.67, evm.TU.supercontig_160.22, evm.TU.supercontig_161.11, evm.TU.supercontig_161.14, evm.TU.supercontig_166.39, evm.TU.supercontig_169.13, evm.TU.supercontig_17.164, evm.TU.supercontig_17.184, evm.TU.supercontig_17.239,
evm.TU.supercontig_170.16, evm.TU.supercontig_170.36, evm.TU.supercontig_170.51, evm.TU.supercontig_173.26, evm.TU.supercontig_173.30, evm.TU.supercontig_173.36, evm.TU.supercontig_174.7, evm.TU.supercontig_176.4, evm.TU.supercontig_178.27, evm.TU.supercontig_18.196, evm.TU.supercontig_18.233, evm.TU.supercontig_18.65, evm.TU.supercontig_18.73, evm.TU.supercontig_182.4, evm.TU.supercontig_1868.2, evm.TU.supercontig_19.167, evm.TU.supercontig_195.35, evm.TU.supercontig_195.38, evm.TU.supercontig_195.39, evm.TU.supercontig_196.14, evm.TU.supercontig_197.17, evm.TU.supercontig_198.40, evm.TU.supercontig_2.199, evm.TU.supercontig_2.399, evm.TU.supercontig_20.34,
evm.TU.supercontig_2042.1, evm.TU.supercontig_2055.2, evm.TU.supercontig_21.149, evm.TU.supercontig_21.159, evm.TU.supercontig_21.54, evm.TU.supercontig_21.65, evm.TU.supercontig_2104.1, evm.TU.supercontig_2112.1, evm.TU.supercontig_215.13, evm.TU.supercontig_217.12, evm.TU.supercontig_22.23, evm.TU.supercontig_2228.1, evm.TU.supercontig_224.1, evm.TU.supercontig_23.141, evm.TU.supercontig_23.167, evm.TU.supercontig_23.170, evm.TU.supercontig_231.11, evm.TU.supercontig_234.2, evm.TU.supercontig_234.5, evm.TU.supercontig_235.18, evm.TU.supercontig_235.4, evm.TU.supercontig_24.38, evm.TU.supercontig_24.6, evm.TU.supercontig_24.76, evm.TU.supercontig_25.16,
evm.TU.supercontig_26.110, evm.TU.supercontig_26.244, evm.TU.supercontig_26.262, evm.TU.supercontig_26.274, evm.TU.supercontig_26.86, evm.TU.supercontig_27.252, evm.TU.supercontig_2754.1, evm.TU.supercontig_277.1, evm.TU.supercontig_28.150, evm.TU.supercontig_28.35, evm.TU.supercontig_282.3, evm.TU.supercontig_287.3, evm.TU.supercontig_29.83, evm.TU.supercontig_29.89, evm.TU.supercontig_291.1, evm.TU.supercontig_3.160, evm.TU.supercontig_3.167, evm.TU.supercontig_3.199, evm.TU.supercontig_3.200, evm.TU.supercontig_3.209, evm.TU.supercontig_3.381, evm.TU.supercontig_3.499, evm.TU.supercontig_3.505, evm.TU.supercontig_3.507, evm.TU.supercontig_30.34,
evm.TU.supercontig_30.35, evm.TU.supercontig_31.110, evm.TU.supercontig_31.65, evm.TU.supercontig_31.79, evm.TU.supercontig_318.6, evm.TU.supercontig_320.1, evm.TU.supercontig_33.121, evm.TU.supercontig_33.13, evm.TU.supercontig_33.83, evm.TU.supercontig_3367.1, evm.TU.supercontig_34.118, evm.TU.supercontig_34.180, evm.TU.supercontig_35.29, evm.TU.supercontig_35.58, evm.TU.supercontig_35.84, evm.TU.supercontig_353.4, evm.TU.supercontig_3599.1, evm.TU.supercontig_369.3, evm.TU.supercontig_37.107, evm.TU.supercontig_37.152, evm.TU.supercontig_37.194, evm.TU.supercontig_37.28, evm.TU.supercontig_37.50, evm.TU.supercontig_38.32, evm.TU.supercontig_38.35,
evm.TU.supercontig_38.94, evm.TU.supercontig_39.108, evm.TU.supercontig_39.85, evm.TU.supercontig_392.1, evm.TU.supercontig_394.4, evm.TU.supercontig_40.103, evm.TU.supercontig_40.20, evm.TU.supercontig_40.42, evm.TU.supercontig_4200.1, evm.TU.supercontig_43.30, evm.TU.supercontig_43.67, evm.TU.supercontig_45.41, evm.TU.supercontig_451.1, evm.TU.supercontig_46.102, evm.TU.supercontig_46.126, evm.TU.supercontig_46.127, evm.TU.supercontig_46.131, evm.TU.supercontig_46.188, evm.TU.supercontig_46.62, evm.TU.supercontig_469.1, evm.TU.supercontig_47.62, evm.TU.supercontig_47.64, evm.TU.supercontig_47.65, evm.TU.supercontig_49.18, evm.TU.supercontig_49.79,
evm.TU.supercontig_5.140, evm.TU.supercontig_5.248, evm.TU.supercontig_5.249, evm.TU.supercontig_5.287, evm.TU.supercontig_50.113, evm.TU.supercontig_53.63, evm.TU.supercontig_53.68, evm.TU.supercontig_53.69, evm.TU.supercontig_532.1, evm.TU.supercontig_55.32, evm.TU.supercontig_56.101, evm.TU.supercontig_56.57, evm.TU.supercontig_56.59, evm.TU.supercontig_56.65, evm.TU.supercontig_58.45, evm.TU.supercontig_6.200, evm.TU.supercontig_6.21, evm.TU.supercontig_6.247, evm.TU.supercontig_6.302, evm.TU.supercontig_60.27, evm.TU.supercontig_62.61, evm.TU.supercontig_62.78, evm.TU.supercontig_624.1, evm.TU.supercontig_64.115, evm.TU.supercontig_64.16,
evm.TU.supercontig_64.22, evm.TU.supercontig_64.91, evm.TU.supercontig_64.92, evm.TU.supercontig_65.117, evm.TU.supercontig_66.101, evm.TU.supercontig_66.37, evm.TU.supercontig_676.2, evm.TU.supercontig_686.2, evm.TU.supercontig_69.18, evm.TU.supercontig_69.21, evm.TU.supercontig_694.2, evm.TU.supercontig_7.104, evm.TU.supercontig_70.105, evm.TU.supercontig_70.45, evm.TU.supercontig_74.46, evm.TU.supercontig_74.57, evm.TU.supercontig_74.73, evm.TU.supercontig_74.86, evm.TU.supercontig_77.105, evm.TU.supercontig_78.17, evm.TU.supercontig_78.2, evm.TU.supercontig_78.28, evm.TU.supercontig_78.30, evm.TU.supercontig_78.34, evm.TU.supercontig_78.82,
evm.TU.supercontig_79.8, evm.TU.supercontig_8.10, evm.TU.supercontig_8.105, evm.TU.supercontig_8.133, evm.TU.supercontig_8.134, evm.TU.supercontig_8.221, evm.TU.supercontig_8.258, evm.TU.supercontig_80.76, evm.TU.supercontig_807.5, evm.TU.supercontig_81.108, evm.TU.supercontig_81.143, evm.TU.supercontig_83.79, evm.TU.supercontig_836.3, evm.TU.supercontig_84.105, evm.TU.supercontig_85.100, evm.TU.supercontig_85.131, evm.TU.supercontig_85.72, evm.TU.supercontig_86.32, evm.TU.supercontig_86.77, evm.TU.supercontig_87.11, evm.TU.supercontig_87.37, evm.TU.supercontig_87.95, evm.TU.supercontig_89.47, evm.TU.supercontig_89.52, evm.TU.supercontig_9.132,
evm.TU.supercontig_9.171, evm.TU.supercontig_9.189, evm.TU.supercontig_9.199, evm.TU.supercontig_9.298, evm.TU.supercontig_9.299, evm.TU.supercontig_9.362, evm.TU.supercontig_929.4, evm.TU.supercontig_93.30, evm.TU.supercontig_954.2, evm.TU.supercontig_954.4, evm.TU.supercontig_97.62, evm.TU.supercontig_98.72, evm.TU.supercontig_995.1, gevm.TU.contig_26396.2, gevm.TU.contig_28291.2, gevm.TU.contig_28700.2, gevm.TU.contig_29394.2, gevm.TU.contig_30627.3, gevm.TU.contig_30677.2, gevm.TU.contig_32118.2, gevm.TU.contig_34851.2

Regulon: evm.TU.supercontig_929.1 targets
